Organism: Glutamicibacter creatinolyticus. Proteins placed by automatic annotation (unreviewed entries).

Sub-pathway: UDP-alpha-D-glucuronate from UDP-alpha-D-glucose
Step 1 of 1: UDP-glucose 6-dehydrogenase (EC 1.1.1.22). Genes: tuaD (GcLGCM259_2046, A0A5B7WUK9)
  UDP-alpha-D-glucose + 2 NAD(+) + H2O = UDP-alpha-D-glucuronate + 2 NADH + 3 H(+) [RHEA:23596]

Pathway: UDP-alpha-D-glucuronate biosynthesis (nucleotide-sugar biosynthesis) in Glutamicibacter creatinolyticus.
